S-adenosylmethioninamine biosynthesis in Cynara cardunculus var. scolymus

Class: Amine and polyamine biosynthesis. Proteins placed by automatic annotation (unreviewed entries).

Sub-pathway: S-adenosylmethioninamine from S-adenosyl-L-methionine
Step 1 of 1: adenosylmethionine decarboxylase (EC 4.1.1.50). Genes: Ccrd_008112 (A0A103XFR9), Ccrd_016360 (A0A103YA17), Ccrd_019092 (A0A118K1K1), Ccrd_012645 (A0A118K5E2)
  S-adenosyl-L-methionine + H(+) = S-adenosyl 3-(methylsulfanyl)propylamine + CO2 [RHEA:15981]

Not placed at a step:
Other members. Genes: Ccrd_005358 (A0A103XKR9)
